Alpha-ribazole biosynthesis in Roseospira navarrensis

Class: Nucleoside biosynthesis. Proteins placed by automatic annotation (unreviewed entries).

Sub-pathway: alpha-ribazole from 5,6-dimethylbenzimidazole
Step 1 of 2: nicotinate-nucleotide--dimethylbenzimidazole phosphoribosyltransferase (EC 2.4.2.21). Genes: cobT (GHC57_14485, A0A7X1ZHT2)
  5,6-dimethylbenzimidazole + nicotinate beta-D-ribonucleotide = alpha-ribazole 5'-phosphate + nicotinate + H(+) [RHEA:11196]
